Organism: Petunia axillaris
Source: MapMan bin assignment (PLAZA 5.0)

Genes assigned to this bin (1):
- Peaxi162Scf00660g00816

MapMan bin: Cytoskeleton organisation > microtubular network > microtubule Tubulin heterodimer formation > Augmin gamma-Tubulin Ring Complex recruiting complex > component AUG4
Identifier: 20.1.2.2.4
Parent bin: Cytoskeleton organisation > microtubular network > microtubule Tubulin heterodimer formation > Augmin gamma-Tubulin Ring Complex recruiting complex
